Riboflavin biosynthesis in Candidatus Aquarickettsia rohweri

Class: Cofactor biosynthesis. Proteins placed by automatic annotation (unreviewed entries).

Sub-pathway: 2-hydroxy-3-oxobutyl phosphate from D-ribulose 5-phosphate
Step 1 of 1: 3,4-dihydroxy-2-butanone-4-phosphate synthase (EC 4.1.99.12). Genes: ribB (EIC27_03720, A0A3R9ZGP6)
  D-ribulose 5-phosphate = (2S)-2-hydroxy-3-oxobutyl phosphate + formate + H(+) [RHEA:18457]

Sub-pathway: 5-amino-6-(D-ribitylamino)uracil from GTP
Step 1 of 4: GTP cyclohydrolase II (EC 3.5.4.25). Genes: EIC27_01830 (A0A3R9XU19)
  GTP + 4 H2O = 2,5-diamino-6-hydroxy-4-(5-phosphoribosylamino)-pyrimidine + formate + 2 phosphate + 3 H(+) [RHEA:23704]
Step 2 of 4: diaminohydroxyphosphoribosylaminopyrimidine deaminase (EC 3.5.4.26); 5-amino-6-(5-phosphoribosylamino)uracil reductase (EC 1.1.1.193). Genes: ribD (EIC27_03535, A0A3R9Z7L6)
  2,5-diamino-6-hydroxy-4-(5-phosphoribosylamino)-pyrimidine + H2O + H(+) = 5-amino-6-(5-phospho-D-ribosylamino)uracil + NH4(+) [RHEA:21868]
  5-amino-6-(5-phospho-D-ribitylamino)uracil + NADP(+) = 5-amino-6-(5-phospho-D-ribosylamino)uracil + NADPH + H(+) [RHEA:17845]

Sub-pathway: riboflavin from 2-hydroxy-3-oxobutyl phosphate and 5-amino-6-(D-ribitylamino)uracil
Step 1 of 2: 6,7-dimethyl-8-ribityllumazine synthase (EC 2.5.1.78). Genes: ribH (EIC27_05350, A0A3R9XSC0)
  (2S)-2-hydroxy-3-oxobutyl phosphate + 5-amino-6-(D-ribitylamino)uracil = 6,7-dimethyl-8-(1-D-ribityl)lumazine + phosphate + 2 H2O + H(+) [RHEA:26152]
